XMP biosynthesis via de novo pathway in Piscinibacter aquaticus

Class: Purine metabolism. Proteins placed by automatic annotation (unreviewed entries).

Sub-pathway: XMP from IMP
Step 1 of 1: IMP dehydrogenase (EC 1.1.1.205). Genes: guaB (FSC37_10445, A0A5C6U0C7)
  IMP + NAD(+) + H2O = XMP + NADH + H(+) [RHEA:11708]
